A KEGG organism pathway
Organism: Winkia neuii subsp. anitrata (Prokaryotes > Bacteria > Actinomycetota > Winkia)
Genes are placed on KEGG's reference pathway by orthology. The organism may not use every step.
Only part of this genome's gene assignments is listed here.

[Reactions]
Phenylpyruvate <=> L-Phenylalanine. L-Phenylalanine + 2-Oxoglutarate <=> Phenylpyruvate + L-Glutamate (R00694, EC 2.6.1.1, 2.6.1.9). Catalysed by aspartate aminotransferase: PIG85_08220; histidinol-phosphate aminotransferase: hisC (PIG85_04720).

Name of this pathway: Phenylalanine metabolism - Winkia neuii subsp. anitrata
KEGG pathway wne00360
Class: Metabolism > Amino acid metabolism
